Pathway: Pyruvate metabolism - Streptococcus parapneumoniae
KEGG pathway spam00620
Organism: Streptococcus parapneumoniae (Prokaryotes > Bacteria > Bacilli > Streptococcus)
The steps and any description are KEGG's general ones. This genome's genes are matched to them by orthology.
Only part of this genome's gene assignments is listed here.
Class: Metabolism > Carbohydrate metabolism

## Phosphate acetyltransferase-acetate kinase pathway, acetyl-CoA => acetate (module M00579, complete in this genome)
Step 1: Acetyl-CoA <=> Acetyl phosphate. Acetyl-CoA + Orthophosphate <=> CoA + Acetyl phosphate (R00230, EC 2.3.1.8). Catalysed by phosphate acetyltransferase: pta (SP4011_11400).
Step 2: Acetyl phosphate <=> Acetate. ATP + Acetate <=> ADP + Acetyl phosphate (R00315, EC 2.7.2.1). Catalysed by acetate kinase: ackA (SP4011_02400).

## Further reactions
  Phosphoenolpyruvate => Oxaloacetate. Orthophosphate + Oxaloacetate <=> H2O + Phosphoenolpyruvate + CO2 (R00345, EC 4.1.1.31). Catalysed by phosphoenolpyruvate carboxylase: ppc (SP4011_12940).
  Phosphoenolpyruvate => Pyruvate. ATP + Pyruvate <=> ADP + Phosphoenolpyruvate (R00200, EC 2.7.1.40). Catalysed by pyruvate kinase: pykF (SP4011_14100).
  Acetyl phosphate => Acetate. Acetyl phosphate + H2O <=> Acetate + Orthophosphate (R00317, EC 3.6.1.7). Catalysed by acylphosphatase: acyP (SP4011_02900).
  Acetyl-CoA + Formate <=> Pyruvate. Acetyl-CoA + Formate <=> CoA + Pyruvate (R00212, EC 2.3.1.54). Catalysed by formate C-acetyltransferase: pfl (SP4011_18050).
  Acetyl-CoA => Malonyl-CoA. ATP + Acetyl-CoA + HCO3- <=> ADP + Orthophosphate + Malonyl-CoA (R00742, EC 6.4.1.2). Catalysed by acetyl-CoA carboxylase carboxyl transferase subunit beta: accD (SP4011_18310); acetyl-CoA carboxylase biotin carboxyl carrier protein: accB (SP4011_18340).
  Acetyl-CoA => alpha-Isopropylmalate. alpha-Isopropylmalate + CoA <=> Acetyl-CoA + 3-Methyl-2-oxobutanoic acid + H2O (R01213, EC 2.3.3.13). Catalysed by 2-isopropylmalate synthase: leuA (SP4011_09170).
  Phosphoenolpyruvate => Pyruvate. Nucleoside triphosphate + Pyruvate <=> NDP + Phosphoenolpyruvate (R02320, EC 2.7.1.40). Catalysed by pyruvate kinase: pykF.
  (S)-Lactate <=> Pyruvate. (S)-Lactate + NAD+ <=> Pyruvate + NADH + H+ (R00703, EC 1.1.1.27). Catalysed by L-lactate dehydrogenase: ldh (SP4011_09750).
  Acetaldehyde <=> Acetyl-CoA. Acetaldehyde + CoA + NAD+ <=> Acetyl-CoA + NADH + H+ (R00228, EC 1.2.1.10). Catalysed by acetaldehyde dehydrogenase / alcohol dehydrogenase: adhE (SP4011_02490).
  Ethanol <=> Acetaldehyde. Ethanol + NAD+ <=> Acetaldehyde + NADH + H+ (R00754, EC 1.1.1.1). Catalysed by acetaldehyde dehydrogenase / alcohol dehydrogenase: adhE; alcohol dehydrogenase, propanol-preferring: adhP (SP4011_19200).

## Modules complete in this genome
  Phosphate acetyltransferase-acetate kinase pathway, acetyl-CoA => acetate (M00579)
